Organism: Colletotrichum sublineola. Proteins placed by automatic annotation (unreviewed entries).

Member: deoxyhypusine monooxygenase (EC 1.14.99.29). Genes: LIA1 (CSUB01_06428, A0A066X8G7)
  [eIF5A protein]-deoxyhypusine + AH2 + O2 = [eIF5A protein]-hypusine + A + H2O [RHEA:14101]

Pathway: eIF5A hypusination (protein modification) in Colletotrichum sublineola.
